MapMan bin: Protein translocation > nucleus > nucleocytoplasmic transport > nuclear pore complex (NPC) > outer ring > scaffold nucleoporin (ALADIN)
Species: Avicennia marina
Database: MapMan bin assignment (PLAZA 5.0)
Identifier: 23.5.1.1.1.8
Parent bin: Protein translocation > nucleus > nucleocytoplasmic transport > nuclear pore complex (NPC) > outer ring

Genes assigned to this bin (1):
- MSTRG.10773
